Cobalamin transport and metabolism - Pannonibacter phragmitetus
KEGG pathway pphr04980
Organism: Pannonibacter phragmitetus (Prokaryotes > Bacteria > Alphaproteobacteria > Pannonibacter)
The steps and any description are KEGG's general ones. This genome's genes are matched to them by orthology.
Class: Organismal Systems > Digestive system

Interactions and regulation (reference wiring, genes placed by orthology):
  Key: -> activation, -| inhibition, => induced expression, =| repressed expression, --- binding, -+- dissociation, ..> indirect effect, -/- lost interaction, ... state change.
  APZ00_06730 [MMAB] -> Cob(II)alamin (binding/association)
  Cobamide coenzyme -> APZ00_23575 [MUT]/APZ00_23580 [MUT]
  Cobamide coenzyme --- APZ00_15685 [MMAA]/APZ00_23820 [MMAA]
  APZ00_15685 [MMAA]/APZ00_23820 [MMAA] --- APZ00_23575 [MUT]/APZ00_23580 [MUT]

Genes:
  APZ00_06730: cob(I)yrinic acid a c-diamide adenosyltransferase [K00798; EC 2.5.1.17]
  APZ00_15685: ArgK protein [K07588; EC 3.6.5.-]
  APZ00_23820: arginine transporter [K07588; EC 3.6.5.-]
  APZ00_23575: methylmalonyl-CoA mutase [K01847; EC 5.4.99.2]
  APZ00_23580: methylmalonyl-CoA mutase [K01847; EC 5.4.99.2]
  APZ00_14215: methionine synthase [K00548; EC 2.1.1.13]
